Galactose metabolism in Hathewaya histolytica

Class: Carbohydrate metabolism. Proteins placed by automatic annotation (unreviewed entries).

Member: galactokinase (EC 2.7.1.6). Genes: galK (NCTC503_02300, A0A4U9RRT1)
  alpha-D-galactose + ATP = alpha-D-galactose 1-phosphate + ADP + H(+) [RHEA:13553]
Member: UDP-glucose--hexose-1-phosphate uridylyltransferase (EC 2.7.7.12). Genes: galT (NCTC503_02301, A0A4U9RPX8)
  alpha-D-galactose 1-phosphate + UDP-alpha-D-glucose = alpha-D-glucose 1-phosphate + UDP-alpha-D-galactose [RHEA:13989]
Member: UDP-glucose 4-epimerase (EC 5.1.3.2). Genes: galE (NCTC503_02124, A0A4U9RMR9)
  UDP-alpha-D-glucose = UDP-alpha-D-galactose [RHEA:22168]
